AXL
Organism: Macaca mulatta

Ligands in cell-cell communication lists:
1. EGF: listed by ConnectomeDB2025; inferred from the human pair; PMID 27775700
2. GAS6: listed by ConnectomeDB2025; inferred from the human pair; PMID 16362042, 25074926, 7854420, 8621659, 8939948
3. PROS1 (Vitamin K-dependent protein S (Fragment)): listed by ConnectomeDB2025; inferred from the human pair; PMID 29531161
4. TULP1: listed by ConnectomeDB2025; inferred from the human pair; PMID 20978472